CDP-diacylglycerol biosynthesis in Bordetella pertussis Tohama I

Class: Phospholipid metabolism. Proteins placed by automatic annotation (unreviewed entries).

Sub-pathway: CDP-diacylglycerol from sn-glycerol 3-phosphate
Step 3 of 3: phosphatidate cytidylyltransferase (EC 2.7.7.41). Genes: cdsA (BP1424, Q7VYC5)
  a 1,2-diacyl-sn-glycero-3-phosphate + CTP + H(+) = a CDP-1,2-diacyl-sn-glycerol + diphosphate [RHEA:16229]
